Organism: Solidesulfovibrio magneticus RS-1, genome GCF_000010665.1 (Thermodesulfobacteriota); 4 of 37 orthologous groups of one pathway present.

- MltE, Lytic murein transglycosylase or regulatory protein (may contain LysM/invasin domain), includes type III secretion system proteins IagB/IpgF/YsaH (COG0741): DMR_RS03255 (WP_012750251.1, 183 aa), DMR_RS03965 (WP_198408672.1, 310 aa), DMR_RS11990 (WP_148208424.1, 187 aa), DMR_RS15885 (WP_015862011.1, 238 aa), DMR_RS20015 (WP_015862868.1, 768 aa)
- SctL, Flagellar biosynthesis/Type III secretion system stator protein FliH/YscL/OrgB/HrpE, SctL family (COG1317): DMR_RS21280 (WP_015863113.1, 287 aa)
- SctN, Flagellar biosynthesis/Type III secretion system ATPase FliI/YscN/InvC/EscN, SctN family (COG1157): DMR_RS21285 (WP_015863114.1, 441 aa)
- SctQ, Flagellar biosynthesis/Type III secretion system protein FliN/YscQ/SpaO/HrcQ, SctQ family (COG1886): DMR_RS21815 (WP_015863221.1, 186 aa)
Not found in this genome: FlgN (COG3418), LcrH (COG6021), LcrQ (COG6030), SctA (COG6009), SctB (COG6010), SctD (COG6011), SctE (COG5613), SctF (COG6012), SctG (COG3126), SctI (COG6013), SctJ (COG4669), SctK (COG6014), SctO (COG6015), SctP (COG6016), SctR (COG4790), SctS (COG4794), SctT (COG4791), SctU (COG4792), SctV (COG4789), SctW (COG6017), SycN (COG6023), TyeA (COG6024), YlqH (COG2257), YopE (COG6025), YopH (COG5599), YopM (COG4886), YopP (COG6026), YopR (COG6028), YopT (COG6029), YscB (COG6020), YscE (COG6019), YscG (COG6018), YscX (COG6022)

Pathway or system: Type III secretion system.
